# Riboflavin metabolism - Novosphingobium sp. PP1Y
KEGG pathway npp00740
Organism: Novosphingobium sp. PP1Y (Prokaryotes > Bacteria > Alphaproteobacteria > Novosphingobium)
Projected from a reference pathway through KEGG orthologs, so not all of it need apply to this organism.
Class: Metabolism > Metabolism of cofactors and vitamins

## Riboflavin biosynthesis, plants and bacteria, GTP => riboflavin/FMN/FAD (module M00125, partly present)
(1) GTP => 2,5-Diamino-6-(5-phospho-D-ribosylamino)pyrimidin-4(3H)-one. GTP + 4 H2O <=> Formate + 2,5-Diamino-6-(5-phospho-D-ribosylamino)pyrimidin-4(3H)-one + 2 Orthophosphate (R00425, EC 3.5.4.25). Catalysed by GTP cyclohydrolase II: PP1Y_AT9066; 3,4-dihydroxy 2-butanone 4-phosphate synthase / GTP cyclohydrolase II: PP1Y_AT25005.
(2) 2,5-Diamino-6-(5-phospho-D-ribosylamino)pyrimidin-4(3H)-one => 5-Amino-6-(5'-phosphoribosylamino)uracil. 2,5-Diamino-6-(5-phospho-D-ribosylamino)pyrimidin-4(3H)-one + H2O <=> 5-Amino-6-(5'-phosphoribosylamino)uracil + Ammonia (R03459, EC 3.5.4.26). Catalysed by diaminohydroxyphosphoribosylaminopyrimidine deaminase / 5-amino-6-(5-phosphoribosylamino)uracil reductase: PP1Y_AT12035.
(3) 5-Amino-6-(5'-phosphoribosylamino)uracil => 5-Amino-6-(5'-phospho-D-ribitylamino)uracil. 5-Amino-6-(5'-phospho-D-ribitylamino)uracil + NADP+ <=> 5-Amino-6-(5'-phosphoribosylamino)uracil + NADPH + H+ (R03458, EC 1.1.1.193). Catalysed by diaminohydroxyphosphoribosylaminopyrimidine deaminase / 5-amino-6-(5-phosphoribosylamino)uracil reductase: PP1Y_AT12035.
(4) 5-Amino-6-(5'-phospho-D-ribitylamino)uracil => 5-Amino-6-(1-D-ribitylamino)uracil. Reaction R07280. No gene is listed for this step.
(5) New starting compound: D-Ribulose 5-phosphate => L-3,4-Dihydroxybutan-2-one 4-phosphate. D-Ribulose 5-phosphate <=> L-3,4-Dihydroxybutan-2-one 4-phosphate + Formate (R07281, EC 4.1.99.12). Catalysed by 3,4-dihydroxy 2-butanone 4-phosphate synthase / GTP cyclohydrolase II: PP1Y_AT25005.
(6) 5-Amino-6-(1-D-ribitylamino)uracil + L-3,4-Dihydroxybutan-2-one 4-phosphate => 6,7-Dimethyl-8-(D-ribityl)lumazine. 5-Amino-6-(1-D-ribitylamino)uracil + L-3,4-Dihydroxybutan-2-one 4-phosphate <=> 6,7-Dimethyl-8-(D-ribityl)lumazine + 2 H2O + Orthophosphate (R04457, EC 2.5.1.78). Catalysed by 6,7-dimethyl-8-ribityllumazine synthase: PP1Y_AT25002.
(7) 6,7-Dimethyl-8-(D-ribityl)lumazine => Riboflavin. 2 6,7-Dimethyl-8-(D-ribityl)lumazine <=> Riboflavin + 5-Amino-6-(1-D-ribitylamino)uracil (R00066, EC 2.5.1.9). Catalysed by riboflavin synthase: PP1Y_AT12030.
(8) Riboflavin => FMN. ATP + Riboflavin <=> ADP + FMN (R00549, EC 2.7.1.26). Catalysed by riboflavin kinase / FMN adenylyltransferase: PP1Y_AT683.
(9) FMN => FAD. ATP + FMN <=> Diphosphate + FAD (R00161, EC 2.7.7.2). Catalysed by riboflavin kinase / FMN adenylyltransferase: PP1Y_AT683.

## Further reactions
  Reduced FMN => Dimethylbenzimidazole. Reduced FMN + Oxygen <=> Dimethylbenzimidazole + D-Erythrose 4-phosphate + H2O (R09083, EC 1.13.11.79). Catalysed by 5,6-dimethylbenzimidazole synthase: PP1Y_AT19897.
  Dimethylallyl phosphate + Reduced FMN => Prenylated FMNH2. Dimethylallyl phosphate + Reduced FMN <=> Prenylated FMNH2 + Orthophosphate (R11225, EC 2.5.1.129). Catalysed by flavin prenyltransferase: PP1Y_AT15513, PP1Y_AT31775.
  FMN => Reduced FMN. Reduced FMN + NADP+ <=> FMN + NADPH + H+ (R05706, EC 1.5.1.38). Catalysed by FMN reductase: PP1Y_Mpl3132.
  Dimethylallyl diphosphate => Dimethylallyl phosphate. Dimethylallyl diphosphate + H2O <=> Dimethylallyl phosphate + Orthophosphate (R12896, EC 3.6.1.-). Catalysed by ADP-ribose diphosphatase: PP1Y_AT20347.
